traumatin and (Z)-3-hexen-1-yl acetate biosynthesis

Organism: Zea mays Ki3
Source: MaizeGDB_E2P2_Ki3 E2P2 pathway table (computationally predicted pathway/genome database)

Reaction steps:
1. dioxygen + α-linolenate => 13(S)-HPOTE (EC 1.13.11.12; RXN-1321)
   enzyme: linoleate 13S-lipoxygenase, encoded by Zm00029ab006450, Zm00029ab036040, Zm00029ab083310, Zm00029ab213450, Zm00029ab245750, Zm00029ab442630
2. 13(S)-HPOTE => (9Z)-12-oxo-dodec-9-enoate + (Z)-3-hexanal (EC 4.2.1.M19, 4.2.1.M17; RXN-1345)
   no enzyme is linked to this step in the database
3. (Z)-3-hexanal => (E)-2-hexenal (RXN-1346; spontaneous)
4. (E)-2-hexenal + NADPH + H+ => (E)-2-hexenol + NADP+ (EC 1.1.1.2; RXN-12299)
   no enzyme is linked to this step in the database
5. (Z)-3-hexanal + NADH + H+ => (Z)-hex-3-en-ol + NAD+ (RXN-1347)
   no enzyme is linked to this step in the database
   follows step 2
6. acetyl-CoA + (Z)-hex-3-en-ol => (3Z)-hex-3-en-1-yl acetate + coenzyme A (EC 2.3.1.195; RXN-11852)
   no enzyme is linked to this step in the database
7. linoleate + dioxygen => (13S)-HPODE (EC 1.13.11.12; LIPOXYGENASE-RXN)
   enzyme: linoleate 13S-lipoxygenase, encoded by Zm00029ab006450, Zm00029ab036040, Zm00029ab083310, Zm00029ab213450, Zm00029ab245750, Zm00029ab442630
8. (13S)-HPODE => (9Z)-12-oxo-dodec-9-enoate + 1-hexanal (EC 4.2.1.M19, 4.2.1.M17; HYDROHEX-RXN)
   no enzyme is linked to this step in the database
9. (9Z)-12-oxo-dodec-9-enoate => traumatin (RXN-1349)
   no enzyme is linked to this step in the database
   follows step 2

Genes (6): Zm00029ab006450, Zm00029ab036040, Zm00029ab083310, Zm00029ab213450, Zm00029ab245750, Zm00029ab442630

Identifier: PWY-5410
Synonyms: 13-lipoxygenase and 13-hydroperoxide lyase pathway; 13-LOX and 13-HPL pathway
Pathway class: Fatty Acid Derivative Biosynthesis
Evidence in the reference record: experimental
References: PMID 1221977, 11828481, 7567995, 9701595

Summary (from the reference record of this pathway):
Lipoxygenases (LOX) are ubiquitous enzymes in eukaryotes. Depending on the positional specificities, they are further classified as 9-LOX and 13-LOX, converting poly unsaturated fatty acids to 9-hydroperoxides and 13-hydroperoxides, respectively. In plants, most reported LOXs are 13-LOXs, which is important in the biosynthesis of the plant hormone jasmonic acid (jasmonic acid biosynthesis). The hydroperoxide intermediates can be converted to aldehydes and oxoacids by hydroperoxide lyases (HPL). HPLs are divided into two groups, 9-HPL and 13-HPL, depending on their substrate preferences, either being 9-hydroperoxides, or 13-hydroperoxides. 13-HPL activity has been detected in many plants. It leads to the biosynthesis of the regulatory molecule traumatin (12-oxo-trans-10-dodecenoate). In addition, the aldehydes and alcohols produced by 13-HPL give the flavors and tastes to plants, such as the cucumber odor.
